# Cell wall organisation > sporopollenin > biosynthesis > long-chain fatty acid hydroxylase (CYP704B)

Organism: Marchantia polymorpha
Source: MapMan bin assignment (MapMan store resource 538)

Genes assigned to this bin (3):
- mapoly0063s0016
- mapoly0050s0016
- mapoly0005s0090

Identifier: 21.8.1.8
Parent bin: Cell wall organisation > sporopollenin > biosynthesis
